Biotin metabolism - Leptospira tipperaryensis
KEGG pathway laj00780
Organism: Leptospira tipperaryensis (Prokaryotes > Bacteria > Spirochaetota > Leptospira)
Derived from the reference map by orthology, which does not show that the pathway is active here.
Class: Metabolism > Metabolism of cofactors and vitamins

[Biotin biosynthesis, pimeloyl-ACP/CoA => biotin (module M00123, complete in this genome)]
Step 1: Pimeloyl-[acyl-carrier protein] => 8-Amino-7-oxononanoate. Pimeloyl-[acyl-carrier protein] + L-Alanine <=> 8-Amino-7-oxononanoate + Acyl-carrier protein + CO2 (R10124, EC 2.3.1.47). Catalysed by 8-amino-7-oxononanoate synthase: A0128_09225.
Step 2: New starting compound: Pimeloyl-CoA => 8-Amino-7-oxononanoate. Pimeloyl-CoA + L-Alanine <=> 8-Amino-7-oxononanoate + CoA + CO2 (R03210, EC 2.3.1.47). Catalysed by 8-amino-7-oxononanoate synthase: A0128_09225.
Step 3: 8-Amino-7-oxononanoate => 7,8-Diaminononanoate. S-Adenosyl-L-methionine + 8-Amino-7-oxononanoate <=> S-Adenosyl-4-methylthio-2-oxobutanoate + 7,8-Diaminononanoate (R03231, EC 2.6.1.62). Catalysed by adenosylmethionine---8-amino-7-oxononanoate aminotransferase: A0128_09235.
Step 4: 7,8-Diaminononanoate => Dethiobiotin. ATP + 7,8-Diaminononanoate + CO2 <=> ADP + Orthophosphate + Dethiobiotin (R03182, EC 6.3.3.3). Catalysed by dethiobiotin synthetase: A0128_09230.
Step 5: Dethiobiotin => Biotin. Dethiobiotin + Sulfur donor + 2 S-Adenosyl-L-methionine + 2 e- + 2 H+ <=> Biotin + 2 L-Methionine + 2 5'-Deoxyadenosine (R01078, EC 2.8.1.6). Catalysed by biotin synthase: A0128_09240.

[Further reactions]
- Malonyl-[acp] methyl ester => 3-Ketoglutaryl-[acp] methyl ester. Malonyl-[acp] methyl ester + Malonyl-[acyl-carrier protein] <=> 3-Ketoglutaryl-[acp] methyl ester + CO2 + Acyl-carrier protein (R10115, EC 2.3.1.179). Catalysed by 3-oxoacyl-[acyl-carrier-protein] synthase II: A0128_14610.
- 3-Ketoglutaryl-[acp] methyl ester => 3-Hydroxyglutaryl-[acp] methyl ester. 3-Ketoglutaryl-[acp] methyl ester + NADPH + H+ <=> 3-Hydroxyglutaryl-[acp] methyl ester + NADP+ (R10116, EC 1.1.1.100). Catalysed by 3-oxoacyl-[acyl-carrier protein] reductase: A0128_05670, A0128_16300, A0128_07330, A0128_00085, fabG (A0128_10615), A0128_14380.
- Glutaryl-[acp] methyl ester => 3-Ketopimeloyl-[acp] methyl ester. Glutaryl-[acp] methyl ester + Malonyl-[acyl-carrier protein] <=> 3-Ketopimeloyl-[acp] methyl ester + CO2 + Acyl-carrier protein (R10119, EC 2.3.1.179). Catalysed by 3-oxoacyl-[acyl-carrier-protein] synthase II: A0128_14610.
- 3-Ketopimeloyl-[acp] methyl ester => 3-Hydroxypimeloyl-[acp] methyl ester. 3-Ketopimeloyl-[acp] methyl ester + NADPH + H+ <=> 3-Hydroxypimeloyl-[acp] methyl ester + NADP+ (R10120, EC 1.1.1.100). Catalysed by 3-oxoacyl-[acyl-carrier protein] reductase: A0128_05670, A0128_16300, A0128_07330, A0128_00085, fabG, A0128_14380.
- 8-Amino-7-(carboxyamino)nonanoate => Dethiobiotin. 8-Amino-7-(carboxyamino)nonanoate + ATP <=> Dethiobiotin + ADP + Orthophosphate (R12934, EC 6.3.3.3). Catalysed by dethiobiotin synthetase: A0128_09230.
- Biotin => Biotinyl-5'-AMP. ATP + Biotin <=> Diphosphate + Biotinyl-5'-AMP (R01074, EC 6.3.4.15). Catalysed by BirA family transcriptional regulator, biotin operon repressor / biotin---[acetyl-CoA-carboxylase] ligase: A0128_03255.
- Biotinyl-5'-AMP => Holo-[carboxylase]. Biotinyl-5'-AMP + Apo-[carboxylase] <=> AMP + Holo-[carboxylase] (R05145, EC 6.3.4.15). Catalysed by BirA family transcriptional regulator, biotin operon repressor / biotin---[acetyl-CoA-carboxylase] ligase: A0128_03255.

[Modules complete in this genome]
- Biotin biosynthesis, pimeloyl-ACP/CoA => biotin (M00123)
